# Protein biosynthesis > organelle machinery > plastidial ribosome > small ribosomal subunit proteome

Organism: Setaria italica
Source: MapMan bin assignment (PLAZA 5.0)

Protein biosynthesis > organelle machinery > plastidial ribosome > small ribosomal subunit proteome > component psRPS1 (1):
- Seita.9G425000

Protein biosynthesis > organelle machinery > plastidial ribosome > small ribosomal subunit proteome > component psRPS10 (1):
- Seita.9G505300

Protein biosynthesis > organelle machinery > plastidial ribosome > small ribosomal subunit proteome > component psRPS13 or mtRPS13 (2):
Seita.9G124400, Seita.9G124300

Protein biosynthesis > organelle machinery > plastidial ribosome > small ribosomal subunit proteome > component psRPS15 (1):
Seita.J016200

Protein biosynthesis > organelle machinery > plastidial ribosome > small ribosomal subunit proteome > component psRPS16 (2):
- Seita.4G173900
- Seita.J018100

Protein biosynthesis > organelle machinery > plastidial ribosome > small ribosomal subunit proteome > component psRPS17 (3):
Seita.3G002600, Seita.3G002400, Seita.7G140900

Protein biosynthesis > organelle machinery > plastidial ribosome > small ribosomal subunit proteome > component psRPS18 (1):
Seita.J013700

Protein biosynthesis > organelle machinery > plastidial ribosome > small ribosomal subunit proteome > component psRPS19 (2):
- Seita.7G160200
- Seita.J017800

Protein biosynthesis > organelle machinery > plastidial ribosome > small ribosomal subunit proteome > component psRPS20 (1):
Seita.5G270200

Protein biosynthesis > organelle machinery > plastidial ribosome > small ribosomal subunit proteome > component psRPS21 or mtRPS21 (2):
- Seita.1G056700
- Seita.6G081100

Protein biosynthesis > organelle machinery > plastidial ribosome > small ribosomal subunit proteome > component psPSRP2 (1):
Seita.2G163600

Protein biosynthesis > organelle machinery > plastidial ribosome > small ribosomal subunit proteome > component psPSRP3 (1):
- Seita.7G125300

Protein biosynthesis > organelle machinery > plastidial ribosome > small ribosomal subunit proteome > component psPSRP4 (1):
- Seita.4G218100

Protein biosynthesis > organelle machinery > plastidial ribosome > small ribosomal subunit proteome > component psRPS4 (1):
- Seita.J020100

Protein biosynthesis > organelle machinery > plastidial ribosome > small ribosomal subunit proteome > component psRPS5 (2):
- Seita.9G187900
- Seita.5G115600

Protein biosynthesis > organelle machinery > plastidial ribosome > small ribosomal subunit proteome > component psRPS6 (1):
- Seita.9G016600

Protein biosynthesis > organelle machinery > plastidial ribosome > small ribosomal subunit proteome > component psRPS9 (1):
- Seita.9G076300

Identifier: 17.7.2.2
Parent bin: Protein biosynthesis > organelle machinery > plastidial ribosome
Child terms with annotated genes: Protein biosynthesis > organelle machinery > plastidial ribosome > small ribosomal subunit proteome > component psRPS1 (1); Protein biosynthesis > organelle machinery > plastidial ribosome > small ribosomal subunit proteome > component psRPS10 (1); Protein biosynthesis > organelle machinery > plastidial ribosome > small ribosomal subunit proteome > component psRPS13 or mtRPS13 (2); Protein biosynthesis > organelle machinery > plastidial ribosome > small ribosomal subunit proteome > component psRPS15 (1); Protein biosynthesis > organelle machinery > plastidial ribosome > small ribosomal subunit proteome > component psRPS16 (2); Protein biosynthesis > organelle machinery > plastidial ribosome > small ribosomal subunit proteome > component psRPS17 (3); Protein biosynthesis > organelle machinery > plastidial ribosome > small ribosomal subunit proteome > component psRPS18 (1); Protein biosynthesis > organelle machinery > plastidial ribosome > small ribosomal subunit proteome > component psRPS19 (2); Protein biosynthesis > organelle machinery > plastidial ribosome > small ribosomal subunit proteome > component psRPS20 (1); Protein biosynthesis > organelle machinery > plastidial ribosome > small ribosomal subunit proteome > component psRPS21 or mtRPS21 (2); Protein biosynthesis > organelle machinery > plastidial ribosome > small ribosomal subunit proteome > component psPSRP2 (1); Protein biosynthesis > organelle machinery > plastidial ribosome > small ribosomal subunit proteome > component psPSRP3 (1); Protein biosynthesis > organelle machinery > plastidial ribosome > small ribosomal subunit proteome > component psPSRP4 (1); Protein biosynthesis > organelle machinery > plastidial ribosome > small ribosomal subunit proteome > component psRPS4 (1); Protein biosynthesis > organelle machinery > plastidial ribosome > small ribosomal subunit proteome > component psRPS5 (2); Protein biosynthesis > organelle machinery > plastidial ribosome > small ribosomal subunit proteome > component psRPS6 (1); Protein biosynthesis > organelle machinery > plastidial ribosome > small ribosomal subunit proteome > component psRPS9 (1)
